Histidine metabolism - Pantoea stewartii subsp. stewartii
KEGG pathway pstw00340
Organism: Pantoea stewartii subsp. stewartii (Prokaryotes > Bacteria > Enterobacteria > Pantoea)
Projected from a reference pathway through KEGG orthologs, so not all of it need apply to this organism.
Class: Metabolism > Amino acid metabolism

Histidine biosynthesis, PRPP => histidine (module M00026, complete in this genome)
1. 5-Phospho-alpha-D-ribose 1-diphosphate <=> 1-(5-Phospho-D-ribosyl)-ATP. 1-(5-Phospho-D-ribosyl)-ATP + Diphosphate <=> ATP + 5-Phospho-alpha-D-ribose 1-diphosphate (R01071, EC 2.4.2.17). Catalysed by ATP phosphoribosyltransferase: DSJ_15860.
2. 1-(5-Phospho-D-ribosyl)-ATP => Phosphoribosyl-AMP. 1-(5-Phospho-D-ribosyl)-ATP + H2O <=> Phosphoribosyl-AMP + Diphosphate (R04035, EC 3.6.1.31). Catalysed by phosphoribosyl-AMP cyclohydrolase / phosphoribosyl-ATP pyrophosphohydrolase: DSJ_15895.
3. Phosphoribosyl-AMP => 5-(5-Phospho-D-ribosylaminoformimino)-1-(5-phosphoribosyl)-imidazole-4-carboxamide. Phosphoribosyl-AMP + H2O <=> 5-(5-Phospho-D-ribosylaminoformimino)-1-(5-phosphoribosyl)-imidazole-4-carboxamide (R04037, EC 3.5.4.19). Catalysed by phosphoribosyl-AMP cyclohydrolase / phosphoribosyl-ATP pyrophosphohydrolase: DSJ_15895.
4. 5-(5-Phospho-D-ribosylaminoformimino)-1-(5-phosphoribosyl)-imidazole-4-carboxamide <=> N-(5'-Phospho-D-1'-ribulosylformimino)-5-amino-1-(5''-phospho-D-ribosyl)-4-imidazolecarboxamide (R04640, EC 5.3.1.16). Catalysed by phosphoribosylformimino-5-aminoimidazole carboxamide ribotide isomerase: DSJ_15885.
5. N-(5'-Phospho-D-1'-ribulosylformimino)-5-amino-1-(5''-phospho-D-ribosyl)-4-imidazolecarboxamide => D-erythro-1-(Imidazol-4-yl)glycerol 3-phosphate. N-(5'-Phospho-D-1'-ribulosylformimino)-5-amino-1-(5''-phospho-D-ribosyl)-4-imidazolecarboxamide + L-Glutamine <=> D-erythro-1-(Imidazol-4-yl)glycerol 3-phosphate + 1-(5'-Phosphoribosyl)-5-amino-4-imidazolecarboxamide + L-Glutamate (R04558, EC 4.3.2.10). Catalysed by imidazole glycerol-phosphate synthase subunit HisF: DSJ_15890; imidazole glycerol-phosphate synthase subunit HisH: DSJ_15880.
6. D-erythro-1-(Imidazol-4-yl)glycerol 3-phosphate => 3-(Imidazol-4-yl)-2-oxopropyl phosphate. D-erythro-1-(Imidazol-4-yl)glycerol 3-phosphate <=> 3-(Imidazol-4-yl)-2-oxopropyl phosphate + H2O (R03457, EC 4.2.1.19). Catalysed by imidazoleglycerol-phosphate dehydratase / histidinol-phosphatase: DSJ_15875.
7. 3-(Imidazol-4-yl)-2-oxopropyl phosphate <=> L-Histidinol phosphate. L-Histidinol phosphate + 2-Oxoglutarate <=> 3-(Imidazol-4-yl)-2-oxopropyl phosphate + L-Glutamate (R03243, EC 2.6.1.9). Catalysed by histidinol-phosphate aminotransferase: DSJ_15870.
8. L-Histidinol phosphate => L-Histidinol. L-Histidinol phosphate + H2O <=> L-Histidinol + Orthophosphate (R03013, EC 3.1.3.15). Catalysed by imidazoleglycerol-phosphate dehydratase / histidinol-phosphatase: DSJ_15875; histidinol-phosphatase: DSJ_09270.
9. L-Histidinol => L-Histidinal. L-Histidinol + NAD+ <=> L-Histidinal + NADH + H+ (R03012, EC 1.1.1.23). Catalysed by histidinol dehydrogenase: DSJ_15865.
10. L-Histidinal => L-Histidine. L-Histidinal + H2O + NAD+ <=> L-Histidine + NADH + H+ (R01163, EC 1.1.1.23). Catalysed by histidinol dehydrogenase: DSJ_15865.

Histidine degradation, histidine => N-formiminoglutamate => glutamate (module M00045, partly present)
1. L-Histidine => Urocanate. Reaction R01168. No gene is listed for this step.
2. Urocanate => 4-Imidazolone-5-propanoate. 4-Imidazolone-5-propanoate <=> Urocanate + H2O (R02914, EC 4.2.1.49). Catalysed by urocanate hydratase: DSJ_08910.
3. 4-Imidazolone-5-propanoate => N-Formimino-L-glutamate. 4-Imidazolone-5-propanoate + H2O <=> N-Formimino-L-glutamate (R02288, EC 3.5.2.7). Catalysed by imidazolonepropionase: DSJ_09120.
4. N-Formimino-L-glutamate => N-Formyl-L-glutamate. Reaction R02286. No gene is listed for this step.
5. N-Formyl-L-glutamate => L-Glutamate. N-Formyl-L-glutamate + H2O <=> Formate + L-Glutamate (R00525, EC 3.5.1.68). Catalysed by N-formylglutamate deformylase: DSJ_09125.

Further reactions
  L-Glutamate + L-Cysteine => gamma-L-Glutamyl-L-cysteine. ATP + L-Glutamate + L-Cysteine <=> ADP + Orthophosphate + gamma-L-Glutamyl-L-cysteine (R00894, EC 6.3.2.2). Catalysed by glutamate---cysteine ligase: DSJ_05400.
  Imidazole-4-acetaldehyde => Imidazole-4-acetate. Imidazole-4-acetaldehyde + NAD+ + H2O <=> Imidazole-4-acetate + NADH + H+ (R04065, EC 1.2.1.3). Catalysed by aldehyde dehydrogenase (NAD+): DSJ_11560.

Modules complete in this genome
  Histidine biosynthesis, PRPP => histidine (M00026)
